Organism: Rhodococcus jostii RHA1, genome GCF_000014565.1 (Actinomycetota); 2 of 12 orthologous groups of one pathway present.

- RlmN, 23S rRNA A2503 and tRNA A37 adenine C2-methylase RlmN (COG0820; EC 2.1.1.192): RHA1_RS32185 (WP_005240549.1, 369 aa)
  (1) adenosine(2503) in 23S rRNA + 2 reduced [2Fe-2S]-[ferredoxin] + 2 S-adenosyl-L-methionine = 2-methyladenosine(2503) in 23S rRNA + 5'-deoxyadenosine + L-methionine + 2 oxidized [2Fe-2S]-[ferredoxin] + S-adenosyl-L-homocysteine. (2) adenosine(37) in tRNA + 2 reduced [2Fe-2S]-[ferredoxin] + 2 S-adenosyl-L-methionine = 2-methyladenosine(37) in tRNA + 5'-deoxyadenosine + L-methionine + 2 oxidized [2Fe-2S]-[ferredoxin] + S-adenosyl-L-homocysteine
- RluA, 23S rRNA- or tRNA-specific pseudouridine synthase RluA (COG0564; EC 5.4.99.28;EC 5.4.99.29): RHA1_RS04085 (WP_009473528.1, 297 aa), RHA1_RS05165 (WP_029537355.1, 308 aa), RHA1_RS23915 (WP_050787367.1, 299 aa)
  uridine(32) in tRNA = pseudouridine(32) in tRNA; uridine(746) in 23S rRNA = pseudouridine(746) in 23S rRNA
Not found in this genome: RlmE (COG0293), RlmF (COG3129), RlmH (COG1576), RlmJ (COG2961), RlmK (COG1092), RlmL (COG0116), RlmM (COG2933), RlhA (COG0826), MrnC (COG1939), YhaM (COG3481)

Pathway or system: 23S rRNA modification.
